NAD(+) biosynthesis in Streptomyces violaceoruber

Class: Cofactor biosynthesis. Proteins placed by automatic annotation (unreviewed entries).

Sub-pathway: iminoaspartate from L-aspartate (oxidase route)
Step 1 of 1: L-aspartate oxidase (EC 1.4.3.16). Genes: B1H20_19830 (A0A1V0UDN9)
  L-aspartate + O2 = iminosuccinate + H2O2 [RHEA:25876]

Sub-pathway: nicotinate D-ribonucleotide from nicotinate
Step 1 of 1: nicotinate phosphoribosyltransferase (EC 6.3.4.21). Genes: B1H20_11670 (A0A1V0U9Q7)
  5-phospho-alpha-D-ribose 1-diphosphate + nicotinate + ATP + H2O = nicotinate beta-D-ribonucleotide + ADP + phosphate + diphosphate [RHEA:36163]

Sub-pathway: quinolinate from L-kynurenine
Step 2 of 3: kynureninase (EC 3.7.1.3). Genes: kynU (B1H20_15620, A0A1V0UCG1)
  3-hydroxy-L-kynurenine + H2O = 3-hydroxyanthranilate + L-alanine + H(+) [RHEA:25143]
  L-kynurenine + H2O = anthranilate + L-alanine + H(+) [RHEA:16813]
Step 3 of 3: 3-hydroxyanthranilate 3,4-dioxygenase (EC 1.13.11.6). Genes: nbaC (B1H20_29080, A0A1V0UIC5)
  3-hydroxyanthranilate + O2 = (2Z,4Z)-2-amino-3-carboxymuconate 6-semialdehyde [RHEA:17953]

Sub-pathway: quinolinate from iminoaspartate
Step 1 of 1: quinolinate synthase (EC 2.5.1.72). Genes: nadA (B1H20_07690, A0A1V0U8N4)
  iminosuccinate + dihydroxyacetone phosphate = quinolinate + phosphate + 2 H2O + H(+) [RHEA:25888]

Sub-pathway: nicotinate D-ribonucleotide from quinolinate
Step 1 of 1: nicotinate-nucleotide diphosphorylase (carboxylating) (EC 2.4.2.19). Genes: B1H20_19835 (A0A1V0UDQ9)
  nicotinate beta-D-ribonucleotide + CO2 + diphosphate = quinolinate + 5-phospho-alpha-D-ribose 1-diphosphate + 2 H(+) [RHEA:12733]

Sub-pathway: deamido-NAD(+) from nicotinate D-ribonucleotide
Step 1 of 1: nicotinate-nucleotide adenylyltransferase (EC 2.7.7.18). Genes: nadD (B1H20_09940, A0A1V0U9C7)
  nicotinate beta-D-ribonucleotide + ATP + H(+) = deamido-NAD(+) + diphosphate [RHEA:22860]

Sub-pathway: NAD(+) from deamido-NAD(+) (L-Gln route)
Step 1 of 1: NAD(+) synthase (glutamine-hydrolyzing) (EC 6.3.5.1). Genes: nadE (B1H20_08135, A0A1V0U8E1)
  deamido-NAD(+) + L-glutamine + ATP + H2O = L-glutamate + AMP + diphosphate + NAD(+) + H(+) [RHEA:24384]
